Organism: Cyanidioschyzon merolae
Source: MapMan bin assignment (Mercator4 X4, Ensembl Plants 39)

Lipoyltransferase (2):
CYME_CML014C CYME_CMR277C

MapMan bin: Coenzyme metabolism > lipoic acid synthesis
Identifier: 7.14
Parent bin: Coenzyme metabolism
Child terms with annotated genes: Coenzyme metabolism > lipoic acid synthesis > lipoyltransferase (2)
